Pathway: ABC transporters - Microvirga lotononidis
KEGG pathway mld02010
Organism: Microvirga lotononidis (Prokaryotes > Bacteria > Alphaproteobacteria > Microvirga)
The steps and any description are KEGG's general ones. This genome's genes are matched to them by orthology.
Class: Environmental Information Processing > Membrane transport

The ATP-binding cassette (ABC) transporters form one of the largest known protein families, and are widespread in bacteria, archaea, and eukaryotes. They couple ATP hydrolysis to active transport of a wide variety of substrates such as ions, sugars, lipids, sterols, peptides, proteins, and drugs. The structure of a prokaryotic ABC transporter usually consists of three components; typically two integral membrane proteins each having six transmembrane segments, two peripheral proteins that bind and hydrolyze ATP, and a periplasmic (or lipoprotein) substrate-binding protein. Many of the genes for the three components form operons as in fact observed in many bacterial and archaeal genomes. On the other hand, in a typical eukaryotic ABC transporter, the membrane spanning protein and the ATP-binding protein are fused, forming a multi-domain protein with the membrane-spanning domain (MSD) and the nucleotide-binding domain (NBD).

Interactions and regulation (reference wiring, genes placed by orthology):
- Key: -> activation, -| inhibition, => induced expression, =| repressed expression, --- binding, -+- dissociation, ..> indirect effect, -/- lost interaction, ... state change.
- Orthophosphate is linked to the complex of pstB + pstA + pstC + pstS (relation type not given)
- Nitrate/Nitrite/Cyanate is linked to the complex of U0023_30080 [nrtC] + ntrB + U0023_30070 [nrtA] (relation type not given)
- Orthophosphoric monoester is linked to the complex of phnC + phnE + phnD (relation type not given)
- Lipopolysaccharide is linked to the complex of U0023_15295 [wzt] + U0023_15290 [wzm] (relation type not given)
- Alkanesulfonate is linked to the complex of U0023_23945 [ssuB] group (U0023_23945 [ssuB], U0023_25475 [ssuB], U0023_31925 [ssuB], U0023_31980 [ssuB], U0023_01610 [ssuB], U0023_02585 [ssuB], U0023_04060 [ssuB]) + U0023_23950 [ssuC] group (U0023_23950 [ssuC], U0023_31930 [ssuC], U0023_31985 [ssuC], U0023_01605 [ssuC], U0023_02590 [ssuC], U0023_04055 [ssuC], U0023_12895 [ssuC]) + U0023_23935 [ssuA] group (U0023_23935 [ssuA], U0023_31935 [ssuA], U0023_31990 [ssuA], U0023_01600 [ssuA], U0023_02580 [ssuA], U0023_04050 [ssuA], U0023_12890 [ssuA]) (relation type not given)
- Octopine/Nopaline is linked to the complex of U0023_03750 [occP] + U0023_03740 [occQ] + U0023_03745 [occM] + U0023_20315 [occT] group (U0023_20315 [occT], U0023_22955 [occT], U0023_25235 [occT], U0023_03730 [occT], U0023_03735 [occT], U0023_11855 [occT]) (relation type not given)
- Lipo-oligosaccharide is linked to the complex of nodI + U0023_28485 [nodJ] (relation type not given)
- Spermidine/Putrescine is linked to the complex of U0023_04740 [potA] + U0023_04735 [potB] + U0023_04730 [potC] + U0023_04745 [potD] (relation type not given)
- Thiamine is linked to the complex of U0023_10725 [thiQ] + U0023_10730 [thiP] + thiB (relation type not given)
- Fe3+ is linked to the complex of U0023_22740 [afuC] group (U0023_22740 [afuC], U0023_24910 [afuC], U0023_33900 [afuC], U0023_12615 [afuC]) + U0023_24905 [afuB] group (U0023_24905 [afuB], U0023_33905 [afuB], U0023_00140 [afuB], U0023_12125 [afuB], U0023_12620 [afuB], U0023_14760 [afuB]) + U0023_22000 [afuA] group (U0023_22000 [afuA], U0023_24915 [afuA], U0023_33910 [afuA], U0023_00135 [afuA], U0023_02890 [afuA], U0023_12130 [afuA], U0023_12625 [afuA], U0023_14765 [afuA]) (relation type not given)
- Molybdate is linked to the complex of modC + modB + modA (relation type not given)
- L-Amino acid is linked to the complex of U0023_18930 [aapP]/U0023_13790 [aapP] + U0023_18925 [aapM]/U0023_04475 [aapM] + U0023_18920 [aapQ]/U0023_04470 [aapQ] + U0023_18915 [aapJ]/U0023_04280 [aapJ]/U0023_04465 [aapJ] (relation type not given)
- Lipoprotein is linked to the complex of U0023_20605 [lolD]/U0023_08300 [lolD] + U0023_20610 [lolC_E_F]/U0023_08305 [lolC_E_F] (relation type not given)
- Putrescine is linked to the complex of U0023_00170 [potI] + U0023_00180 [potG] + U0023_08660 [potF] + U0023_00175 [potH] (relation type not given)
- Lipopolysaccharide is linked to the complex of lptB + lptG + lptF (relation type not given)
- Heme is linked to the complex of ccmA + ccmB + U0023_07980 [ccmC] (relation type not given)
- Maltose/Maltodextrin is linked to ugpC group (ugpC, U0023_22380 [msmX], U0023_24995 [msmX], U0023_07790 [msmX], U0023_12135 [msmX], U0023_12760 [msmX]) (relation type not given)
- Betaine/Choline/L-Proline is linked to the complex of U0023_09445 [opuA] + U0023_09440 [opuBD]/U0023_09450 [opuBD] + U0023_09435 [opuC] (relation type not given)
- Galactose oligosaccharide/Cyclomaltodextrin/Maltodextrin is linked to ugpC group (relation type not given)
- L-Valine/L-Leucine/L-Isoleucine is linked to the complex of U0023_20075 [livF] group (U0023_20075 [livF], U0023_23190 [livF], U0023_00990 [livF], U0023_01070 [livF], U0023_03845 [livF], U0023_06480 [livF], U0023_11390 [livF], U0023_11895 [livF], U0023_17435 [livF]) + U0023_11890 [livG] group (U0023_11890 [livG], U0023_20070 [livG], U0023_23170 [livG], U0023_00985 [livG], U0023_01065 [livG], U0023_03840 [livG], U0023_06475 [livG], U0023_11385 [livG], U0023_17440 [livG]) + livM group (livM, U0023_06470 [livH], U0023_20065 [livM], U0023_23180 [livM], U0023_01000 [livM], U0023_01060 [livM], U0023_03855 [livM], U0023_11380 [livM], U0023_11890 [livG]) + U0023_20060 [livH] group (U0023_20060 [livH], U0023_20825 [livH], U0023_23175 [livH], U0023_00995 [livH], U0023_01055 [livH], U0023_03850 [livH], U0023_06470 [livH], U0023_11375 [livH], U0023_11885 [livH], U0023_17450 [livH]) + U0023_20055 [livK] group (U0023_20055 [livK], U0023_23185 [livK], U0023_00980 [livK], U0023_01050 [livK], U0023_03835 [livK], U0023_06465 [livK], U0023_11370 [livK], U0023_11880 [livK], U0023_17425 [livK], U0023_17820 [livK]) (relation type not given)
- Melibiose/Raffinose/Isomaltotriose is linked to the complex of ugpC group + U0023_31755 [msmG]/U0023_02270 [msmG]/U0023_10715 [msmG] + U0023_31750 [msmF] group (U0023_31750 [msmF], U0023_33125 [msmF], U0023_02275 [msmF], U0023_10710 [msmF]) + U0023_31745 [msmE]/U0023_02280 [msmE]/U0023_10705 [msmE] (relation type not given)
- Mannitol/D-Sorbitol is linked to the complex of ugpC group + U0023_23330 [smoG] + U0023_23335 [smoF] + U0023_23340 [smoE] (relation type not given)
- D-Methionine is linked to the complex of U0023_02875 [metN] + U0023_01420 [metI]/U0023_02880 [metI] + U0023_23915 [metQ] group (U0023_23915 [metQ], U0023_01405 [metQ], U0023_02885 [metQ], U0023_14830 [metQ]) (relation type not given)
- Urea is linked to the complex of urtE + urtD + urtC + urtB + urtA (relation type not given)
- Sucrose/Maltose/alpha,alpha-Trehalose is linked to ugpC group (relation type not given)
- Digalacturonate is linked to the complex of U0023_12705 [aguG] + U0023_12700 [aguF] + U0023_12695 [aguE] (relation type not given)
- Oligopeptide is linked to the complex of U0023_00940 [oppF]/U0023_32140 [oppF] + U0023_32145 [oppD]/U0023_00940 [oppF] + U0023_00935 [oppC] + U0023_00930 [oppB] + U0023_00925 [oppA] (relation type not given)
- Dipeptide/Heme/5-Aminolevulinate is linked to the complex of U0023_06430 [dppF] + U0023_06425 [dppD] + U0023_06420 [dppC]/U0023_12045 [dppC] + U0023_06415 [dppB] + U0023_33080 [dppA]/U0023_03165 [dppA]/U0023_06410 [dppA] (relation type not given)
- alpha,alpha-Trehalose/Maltose is linked to the complex of ugpC + U0023_22935 [thuG] + U0023_22930 [thuF] + U0023_22925 [thuE] (relation type not given)
- Glutathione is linked to the complex of U0023_32125 [gsiA]/U0023_33780 [gsiA] + U0023_33765 [gsiD] + gsiC + U0023_33775 [gsiB] (relation type not given)
- Cellobiose is linked to ugpC group (relation type not given)
- alpha-1,5-L-Arabinobiose/alpha-1,5-L-Arabinotriose/alpha-1,5-L-Arabinotetraose is linked to ugpC group (relation type not given)
- Chitobiose is linked to the complex of U0023_24890 [dasC] + ugpC group (relation type not given)
- Phospholipid is linked to the complex of U0023_00835 [mlaF] + U0023_00840 [mlaE] + U0023_00830 [mlaD] (relation type not given)
- Fe(III)hydroxamate is linked to the complex of U0023_29935 [fhuD]/U0023_18680 [fhuD] + fhuB + U0023_29945 [fhuC]/U0023_18690 [fhuC] (relation type not given)
- D-Glucose/D-Mannose is linked to the complex of ugpC group + U0023_33120 [gtsC]/U0023_15255 [gtsC] + U0023_15260 [gtsB] + U0023_33130 [gtsA]/U0023_15265 [gtsA] (relation type not given)
- Adenosine/Inosine/Uridine is linked to the complex of U0023_19615 [bmpA]/U0023_13455 [bmpA] + U0023_19610 [nupC]/U0023_13475 [nupC] + U0023_19600 [nupA]/U0023_13460 [nupA] + U0023_19605 [nupB]/U0023_13470 [nupB] (relation type not given)
- D-Xylose is linked to the complex of U0023_31260 [xylG]/U0023_07210 [xylG] + U0023_31255 [xylH]/U0023_07215 [xylH] + xylF/U0023_31265 [xylF] (relation type not given)
- AI-2/D-Ribose/D-Xylose is linked to the complex of U0023_06265 [rbsA]/U0023_18865 [rbsA] + U0023_03885 [rbsC]/U0023_06270 [rbsC]/U0023_18860 [rbsC] + U0023_03890 [rbsB]/U0023_06275 [rbsB]/U0023_18855 [rbsB] (relation type not given)
- D-Galactofuranose is linked to the complex of ytfQ/U0023_12945 [ytfQ] + ytfR/U0023_12940 [ytfR] + yjfF group (yjfF, ytfT, U0023_12930 [ytfT], U0023_12935 [ytfT]) (relation type not given)
- Biotin is linked to U0023_15165 [bioY] (relation type not given)
- D-Rhamnose is linked to the complex of U0023_01490 [rhaT] + U0023_01480 [rhaQ] + U0023_01485 [rhaP] + rhaS (relation type not given)
- Erythritol is linked to the complex of U0023_31705 [eryE] + U0023_31710 [eryF] + U0023_31695 [eryG] (relation type not given)
- Biotin is linked to the complex of U0023_02540 [ecfT] + U0023_15165 [bioY] (relation type not given)
- sn-Glycerol 3-phosphate is linked to the complex of U0023_00055 [ugpC]/U0023_06520 [ugpC] + ugpE/U0023_00065 [ugpE]/U0023_12100 [ugpE] + ugpA/U0023_00070 [ugpA]/U0023_12095 [ugpA] + ugpB/U0023_00075 [ugpB]/U0023_12090 [ugpB] (relation type not given)
- Glycerol is linked to the complex of U0023_02355 [glpS] + U0023_02370 [glpQ] + U0023_02365 [glpP] + U0023_02380 [glpV] + U0023_02360 [glpT] (relation type not given)

Genes:
- U0023_30070: CmpA/NrtA family ABC transporter substrate-binding protein [K15576]
- ntrB (U0023_30075): nitrate ABC transporter permease [K15577]
- U0023_30080: ABC transporter ATP-binding protein [K15578; EC 7.3.2.4]
- U0023_23935: ABC transporter substrate-binding protein [K15553]
- U0023_31935: ABC transporter substrate-binding protein [K15553]
- U0023_31990: ABC transporter substrate-binding protein [K15553]
- U0023_01600: ABC transporter substrate-binding protein [K15553]
- U0023_02580: ABC transporter substrate-binding protein [K15553]
- U0023_04050: aliphatic sulfonate ABC transporter substrate-binding protein [K15553]
- U0023_12890: ABC transporter substrate-binding protein [K15553]
- U0023_23950: ABC transporter permease subunit [K15554]
- U0023_31930: ABC transporter permease subunit [K15554]
- U0023_31985: ABC transporter permease subunit [K15554]
- U0023_01605: ABC transporter permease [K15554]
- U0023_02590: ABC transporter permease [K15554]
- U0023_04055: ABC transporter permease [K15554]
- U0023_12895: ABC transporter permease [K15554]
- U0023_23945: ABC transporter ATP-binding protein [K15555; EC 7.6.2.14]
- U0023_25475: ABC transporter ATP-binding protein [K15555; EC 7.6.2.14]
- U0023_31925: ABC transporter ATP-binding protein [K15555; EC 7.6.2.14]
- U0023_31980: ABC transporter ATP-binding protein [K15555; EC 7.6.2.14]
- U0023_01610: ABC transporter ATP-binding protein [K15555; EC 7.6.2.14]
- U0023_02585: ABC transporter ATP-binding protein [K15555; EC 7.6.2.14]
- U0023_04060: ABC transporter ATP-binding protein [K15555; EC 7.6.2.14]
- modA (U0023_02250): molybdate ABC transporter substrate-binding protein [K02020]
- modB (U0023_02245): molybdate ABC transporter permease subunit [K02018]
- modC (U0023_02240): molybdenum ABC transporter ATP-binding protein [K02017; EC 7.3.2.5]
- U0023_22000: ABC transporter substrate-binding protein [K02012]
- U0023_24915: ABC transporter substrate-binding protein [K02012]
- U0023_33910: extracellular solute-binding protein [K02012]
- U0023_00135: Fe(3+) ABC transporter substrate-binding protein [K02012]
- U0023_02890: ABC transporter substrate-binding protein [K02012]
- U0023_12130: ABC transporter substrate-binding protein [K02012]
- U0023_12625: ABC transporter substrate-binding protein [K02012]
- U0023_14765: ABC transporter substrate-binding protein [K02012]
- U0023_24905: iron ABC transporter permease [K02011]
- U0023_33905: iron ABC transporter permease [K02011]
- U0023_00140: iron ABC transporter permease [K02011]
- U0023_12125: iron ABC transporter permease [K02011]
- U0023_12620: iron ABC transporter permease [K02011]
- U0023_14760: iron ABC transporter permease [K02011]
- U0023_22740: ABC transporter ATP-binding protein [K02010; EC 7.2.2.7]
- U0023_24910: ABC transporter ATP-binding protein [K02010; EC 7.2.2.7]
- U0023_33900: ABC transporter ATP-binding protein [K02010; EC 7.2.2.7]
- U0023_12615: ABC transporter ATP-binding protein [K02010; EC 7.2.2.7]
- thiB (U0023_10735): thiamine ABC transporter substrate binding subunit [K02064]
- U0023_10730: ABC transporter permease subunit [K02063]
- U0023_10725: ATP-binding cassette domain-containing protein [K02062; EC 7.6.2.15]
- U0023_04745: extracellular solute-binding protein [K11069]
- U0023_04730: ABC transporter permease [K11070]
- U0023_04735: ABC transporter permease [K11071]
- U0023_04740: ABC transporter ATP-binding protein [K11072; EC 7.6.2.11]
- U0023_08660: polyamine ABC transporter substrate-binding protein [K11073]
- U0023_00170: ABC transporter permease [K11074]
- U0023_00175: ABC transporter permease subunit [K11075]
- U0023_00180: ABC transporter ATP-binding protein [K11076; EC 7.6.2.16]
- U0023_09435: ABC transporter substrate-binding protein [K05845]
- U0023_09440: ABC transporter permease [K05846]
- U0023_09450: ABC transporter permease [K05846]
- U0023_09445: ABC transporter ATP-binding protein [K05847; EC 7.6.2.9]
- ugpC (U0023_22940): sn-glycerol-3-phosphate ABC transporter ATP-binding protein UgpC [K10111; EC 7.5.2.-]
- ugpC (U0023_23325): sn-glycerol-3-phosphate ABC transporter ATP-binding protein UgpC [K10111; EC 7.5.2.-]
- ugpC (U0023_25310): sn-glycerol-3-phosphate ABC transporter ATP-binding protein UgpC [K10111; EC 7.5.2.-]
- ugpC (U0023_10720): sn-glycerol-3-phosphate ABC transporter ATP-binding protein UgpC [K10111; EC 7.5.2.-]
- ugpC (U0023_12710): sn-glycerol-3-phosphate ABC transporter ATP-binding protein UgpC [K10111; EC 7.5.2.-]
- ugpC (U0023_19945): sn-glycerol-3-phosphate ABC transporter ATP-binding protein UgpC [K10112; EC 7.5.2.-]
- U0023_22380: ABC transporter ATP-binding protein [K10112; EC 7.5.2.-]
- U0023_24995: ABC transporter ATP-binding protein [K10112; EC 7.5.2.-]
- ugpC (U0023_31765): sn-glycerol-3-phosphate ABC transporter ATP-binding protein UgpC [K10112; EC 7.5.2.-]
- ugpC (U0023_32210): sn-glycerol-3-phosphate ABC transporter ATP-binding protein UgpC [K10112; EC 7.5.2.-]
- ugpC (U0023_33105): sn-glycerol-3-phosphate ABC transporter ATP-binding protein UgpC [K10112; EC 7.5.2.-]
- ugpC (U0023_34965): sn-glycerol-3-phosphate ABC transporter ATP-binding protein UgpC [K10112; EC 7.5.2.-]
- ugpC (U0023_06105): sn-glycerol-3-phosphate ABC transporter ATP-binding protein UgpC [K10112; EC 7.5.2.-]
- ugpC (U0023_07275): sn-glycerol-3-phosphate ABC transporter ATP-binding protein UgpC [K10112; EC 7.5.2.-]
- U0023_07790: ABC transporter ATP-binding protein [K10112; EC 7.5.2.-]
- U0023_12135: ABC transporter ATP-binding protein [K10112; EC 7.5.2.-]
- U0023_12760: ABC transporter ATP-binding protein [K10112; EC 7.5.2.-]
- ugpC (U0023_15250): sn-glycerol-3-phosphate ABC transporter ATP-binding protein UgpC [K10112; EC 7.5.2.-]
- U0023_31745: extracellular solute-binding protein [K10117]
- U0023_02280: extracellular solute-binding protein [K10117]
- U0023_10705: ABC transporter substrate-binding protein [K10117]
- U0023_31750: sugar ABC transporter permease [K10118]
- U0023_33125: sugar ABC transporter permease [K10118]
- U0023_02275: sugar ABC transporter permease [K10118]
- U0023_10710: sugar ABC transporter permease [K10118]
- U0023_31755: carbohydrate ABC transporter permease [K10119]
- U0023_02270: carbohydrate ABC transporter permease [K10119]
- U0023_10715: carbohydrate ABC transporter permease [K10119]
- U0023_23340: sugar ABC transporter substrate-binding protein [K10227]
- U0023_23335: sugar ABC transporter permease [K10228]
- U0023_23330: carbohydrate ABC transporter permease [K10229]
- U0023_12695: extracellular solute-binding protein [K17241]
- U0023_12700: sugar ABC transporter permease [K17242]
- U0023_12705: carbohydrate ABC transporter permease [K17243]
- U0023_22925: ABC transporter substrate-binding protein [K10236]
- U0023_22930: sugar ABC transporter permease [K10237]
- U0023_22935: carbohydrate ABC transporter permease [K10238]
- U0023_24890: carbohydrate ABC transporter permease [K17331]
- chvE (U0023_03105): multiple monosaccharide ABC transporter substrate-binding protein [K10546]
- mmsB (U0023_03095): multiple monosaccharide ABC transporter permease [K10547]
- mmsA (U0023_03100): multiple monosaccharide ABC transporter ATP-binding protein [K10548; EC 7.5.2.-]
- U0023_00830: MlaD family protein [K02067]
- U0023_00840: ABC transporter permease [K02066]
- U0023_00835: ABC transporter ATP-binding protein [K02065]
- U0023_19615: BMP family ABC transporter substrate-binding protein [K07335]
- U0023_13455: BMP family ABC transporter substrate-binding protein [K07335]
- U0023_19605: ABC transporter permease [K23535]
- U0023_13470: ABC transporter permease [K23535]
- U0023_19610: ABC transporter permease [K23536]
- U0023_13475: ABC transporter permease [K23536]
- U0023_19600: ABC transporter ATP-binding protein [K23537]
- U0023_13460: ABC transporter ATP-binding protein [K23537]
- U0023_33130: extracellular solute-binding protein [K17315]
- U0023_15265: ABC transporter substrate-binding protein [K17315]
- U0023_15260: sugar ABC transporter permease [K17316]
- U0023_33120: carbohydrate ABC transporter permease [K17317]
- U0023_15255: carbohydrate ABC transporter permease [K17317]
- U0023_03890: sugar-binding protein [K10439]
- U0023_06275: substrate-binding domain-containing protein [K10439]
- U0023_18855: ABC transporter substrate-binding protein [K10439]
- U0023_03885: ABC transporter permease [K10440]
- U0023_06270: ABC transporter permease [K10440]
- U0023_18860: ribose ABC transporter permease [K10440]
- U0023_06265: sugar ABC transporter ATP-binding protein [K10441; EC 7.5.2.7]
- U0023_18865: sugar ABC transporter ATP-binding protein [K10441; EC 7.5.2.7]
- ytfQ (U0023_03130): galactofuranose ABC transporter, galactofuranose-binding protein YtfQ [K23508]
- U0023_12945: ABC transporter substrate-binding protein [K23508]
- yjfF (U0023_03115): galactofuranose ABC transporter, permease protein YjfF [K23509]
- ytfT (U0023_03120): galactofuranose ABC transporter, ATP-binding protein YtfT [K23509]
- U0023_12930: ABC transporter permease [K23509]
- U0023_12935: ABC transporter permease [K23509]
- ytfR (U0023_03125): galactofuranose ABC transporter, ATP-binding protein YtfR [K10820; EC 7.5.2.9]
- U0023_12940: sugar ABC transporter ATP-binding protein [K10820; EC 7.5.2.9]
- U0023_31265: sugar ABC transporter substrate-binding protein [K10543]
- xylF (U0023_07220): D-xylose ABC transporter substrate-binding protein [K10543]
- U0023_31255: sugar ABC transporter permease [K10544]
- U0023_07215: sugar ABC transporter permease [K10544]
- U0023_31260: ATP-binding cassette domain-containing protein [K10545; EC 7.5.2.10]
- U0023_07210: ATP-binding cassette domain-containing protein [K10545; EC 7.5.2.10]
- rhaS (U0023_01495): rhamnose ABC transporter substrate-binding protein [K10559]
- U0023_01485: ABC transporter permease [K10560]
- U0023_01480: ABC transporter permease [K10561]
- U0023_01490: sugar ABC transporter ATP-binding protein [K10562; EC 7.5.2.-]
- U0023_31695: D-ribose ABC transporter substrate-binding protein [K17202]
- U0023_31710: ABC transporter permease [K17203]
- U0023_31705: sugar ABC transporter ATP-binding protein [K17204]
- U0023_02380: ABC transporter substrate-binding protein [K17321]
- U0023_02365: sugar ABC transporter permease [K17322]
- U0023_02370: carbohydrate ABC transporter permease [K17323]
- U0023_02355: ABC transporter ATP-binding protein [K17324]
- U0023_02360: ABC transporter ATP-binding protein [K17325]
- U0023_00075: ABC transporter substrate-binding protein [K05813]
- ugpB (U0023_06535): sn-glycerol-3-phosphate ABC transporter substrate-binding protein UgpB [K05813]
- U0023_12090: extracellular solute-binding protein [K05813]
- U0023_00070: sugar ABC transporter permease [K05814]
- ugpA (U0023_06530): sn-glycerol-3-phosphate ABC transporter permease UgpA [K05814]
- U0023_12095: ABC transporter permease subunit [K05814]
- U0023_00065: carbohydrate ABC transporter permease [K05815]
- ugpE (U0023_06525): sn-glycerol-3-phosphate ABC transporter permease UgpE [K05815]
- U0023_12100: ABC transporter permease subunit [K05815]
- U0023_00055: ATP-binding cassette domain-containing protein [K05816; EC 7.6.2.10]
- U0023_06520: sn-glycerol-3-phosphate import ATP-binding protein UgpC [K05816; EC 7.6.2.10]
- pstS (U0023_30375): phosphate ABC transporter substrate-binding protein PstS [K02040]
- pstS (U0023_04585): phosphate ABC transporter substrate-binding protein PstS [K02040]
- pstC (U0023_04580): phosphate ABC transporter permease subunit PstC [K02037]
- pstA (U0023_04575): phosphate ABC transporter permease PstA [K02038]
- pstB (U0023_04570): phosphate ABC transporter ATP-binding protein PstB [K02036; EC 7.3.2.1]
- phnD (U0023_06785): phosphonate ABC transporter substrate-binding protein [K02044]
- phnE (U0023_06780): phosphonate ABC transporter, permease protein PhnE [K02042]
- phnC (U0023_06790): phosphonate ABC transporter ATP-binding protein [K02041; EC 7.3.2.2]
- U0023_20315: lysine/arginine/ornithine ABC transporter substrate-binding protein [K10018]
- U0023_22955: lysine/arginine/ornithine ABC transporter substrate-binding protein [K10018]
- U0023_25235: transporter substrate-binding domain-containing protein [K10018]
- U0023_03730: lysine/arginine/ornithine ABC transporter substrate-binding protein [K10018]
- U0023_03735: lysine/arginine/ornithine ABC transporter substrate-binding protein [K10018]
- U0023_11855: transporter substrate-binding domain-containing protein [K10018]
- U0023_03745: ABC transporter permease [K10019]
- U0023_03740: ABC transporter permease subunit [K10020]
- U0023_03750: ATP-binding cassette domain-containing protein [K10021; EC 7.4.2.1]
- U0023_18915: amino acid ABC transporter substrate-binding protein [K09969]
- U0023_04280: amino acid ABC transporter substrate-binding protein [K09969]
- U0023_04465: amino acid ABC transporter substrate-binding protein [K09969]
- U0023_18920: amino acid ABC transporter permease [K09970]
- U0023_04470: ABC transporter permease subunit [K09970]
- U0023_18925: amino acid ABC transporter permease [K09971]
- U0023_04475: amino acid ABC transporter permease [K09971]
- U0023_18930: amino acid ABC transporter ATP-binding protein [K09972; EC 7.4.2.1]
- U0023_13790: amino acid ABC transporter ATP-binding protein [K09972; EC 7.4.2.1]
- U0023_20055: ABC transporter substrate-binding protein [K01999]
- U0023_23185: ABC transporter substrate-binding protein [K01999]
- U0023_00980: substrate-binding domain-containing protein [K01999]
- U0023_01050: ABC transporter substrate-binding protein [K01999]
- U0023_03835: ABC transporter substrate-binding protein [K01999]
- U0023_06465: ABC transporter substrate-binding protein [K01999]
- U0023_11370: ABC transporter substrate-binding protein [K01999]
- U0023_11880: ABC transporter substrate-binding protein [K01999]
- U0023_17425: branched-chain amino acid ABC transporter substrate-binding protein [K01999]
- U0023_17820: ABC transporter substrate-binding protein [K01999]
- U0023_20060: branched-chain amino acid ABC transporter permease [K01997]
- U0023_20825: branched-chain amino acid ABC transporter permease [K01997]
- U0023_23175: branched-chain amino acid ABC transporter permease [K01997]
- U0023_00995: branched-chain amino acid ABC transporter permease [K01997]
- U0023_01055: branched-chain amino acid ABC transporter permease [K01997]
- U0023_03850: branched-chain amino acid ABC transporter permease [K01997]
- U0023_06470: ABC transporter permease [K01997, K01998]
- U0023_11375: branched-chain amino acid ABC transporter permease [K01997]
- U0023_11885: branched-chain amino acid ABC transporter permease [K01997]
- U0023_17450: branched-chain amino acid ABC transporter permease [K01997]
- U0023_20065: branched-chain amino acid ABC transporter permease [K01998]
- U0023_23180: branched-chain amino acid ABC transporter permease [K01998]
- U0023_01000: branched-chain amino acid ABC transporter permease [K01998]
- U0023_01060: branched-chain amino acid ABC transporter permease [K01998]
- U0023_03855: branched-chain amino acid ABC transporter permease [K01998]
- U0023_11380: branched-chain amino acid ABC transporter permease [K01998]
- U0023_11890: branched-chain amino acid ABC transporter ATP-binding protein/permease [K01995, K01998]
- livM (U0023_17445): high-affinity branched-chain amino acid ABC transporter permease LivM [K01998]
- U0023_20070: ABC transporter ATP-binding protein [K01995]
- U0023_23170: ABC transporter ATP-binding protein [K01995]
- U0023_00985: ABC transporter ATP-binding protein [K01995]
- U0023_01065: ABC transporter ATP-binding protein [K01995]
- U0023_03840: ABC transporter ATP-binding protein [K01995]
- U0023_06475: ABC transporter ATP-binding protein [K01995]
- U0023_11385: ABC transporter ATP-binding protein [K01995]
- U0023_17440: ABC transporter ATP-binding protein [K01995]
- U0023_20075: ABC transporter ATP-binding protein [K01996]
- U0023_23190: ABC transporter ATP-binding protein [K01996]
- U0023_00990: ABC transporter ATP-binding protein [K01996]
- U0023_01070: ABC transporter ATP-binding protein [K01996]
- U0023_03845: ABC transporter ATP-binding protein [K01996]
- U0023_06480: ABC transporter ATP-binding protein [K01996]
- U0023_11390: ABC transporter ATP-binding protein [K01996]
- U0023_11895: ABC transporter ATP-binding protein [K01996]
- U0023_17435: ABC transporter ATP-binding protein [K01996]
- U0023_23915: MetQ/NlpA family ABC transporter substrate-binding protein [K02073]
- U0023_01405: MetQ/NlpA family ABC transporter substrate-binding protein [K02073]
- U0023_02885: MetQ/NlpA family ABC transporter substrate-binding protein [K02073]
- U0023_14830: MetQ/NlpA family ABC transporter substrate-binding protein [K02073]
- U0023_01420: methionine ABC transporter permease [K02072]
- U0023_02880: methionine ABC transporter permease [K02072]
- U0023_02875: methionine ABC transporter ATP-binding protein [K02071]
- urtA (U0023_01170): urea ABC transporter substrate-binding protein [K11959]
- urtB (U0023_01165): urea ABC transporter permease subunit UrtB [K11960]
- urtC (U0023_01160): urea ABC transporter permease subunit UrtC [K11961]
- urtD (U0023_01155): urea ABC transporter ATP-binding protein UrtD [K11962]
- urtE (U0023_01150): urea ABC transporter ATP-binding subunit UrtE [K11963]
- U0023_00925: peptide ABC transporter substrate-binding protein [K15580]
- U0023_00930: ABC transporter permease subunit [K15581]
- U0023_00935: ABC transporter permease subunit [K15582]
- U0023_32145: ABC transporter ATP-binding protein [K15583]
- U0023_00940: ABC transporter ATP-binding protein [K10823, K15583]
- U0023_32140: oligopeptide/dipeptide ABC transporter ATP-binding protein [K10823]
- U0023_33080: ABC transporter substrate-binding protein [K12368]
- U0023_03165: ABC transporter substrate-binding protein [K12368]
- U0023_06410: ABC transporter substrate-binding protein [K12368]
- U0023_06415: ABC transporter permease subunit [K12369]
- U0023_06420: ABC transporter permease subunit [K12370]
- U0023_12045: ABC transporter permease [K12370]
- U0023_06425: ABC transporter ATP-binding protein [K12371]
- U0023_06430: dipeptide ABC transporter ATP-binding protein [K12372]
- U0023_33775: glutathione ABC transporter substrate-binding protein [K13889]
- gsiC (U0023_33770): glutathione ABC transporter permease GsiC [K13890]
- U0023_33765: ABC transporter permease subunit [K13891]
- U0023_32125: ABC transporter ATP-binding protein [K13892]
- U0023_33780: dipeptide ABC transporter ATP-binding protein [K13892]
- U0023_13560: extracellular solute-binding protein [K13893]
- U0023_13565: extracellular solute-binding protein [K13893]
- U0023_13550: microcin C ABC transporter permease YejB [K13894]
- U0023_13545: ABC transporter permease [K13895]
- U0023_13540: ABC transporter ATP-binding protein [K13896]
- U0023_29935: ABC transporter substrate-binding protein [K23227]
- U0023_18680: iron-siderophore ABC transporter substrate-binding protein [K23227]
- fhuB (U0023_29940): Fe(3+)-hydroxamate ABC transporter permease FhuB [K23228]
- fhuB (U0023_18675): Fe(3+)-hydroxamate ABC transporter permease FhuB [K23228]
- U0023_29945: ABC transporter ATP-binding protein [K10829; EC 7.2.2.16]
- U0023_18690: ATP-binding cassette domain-containing protein [K10829; EC 7.2.2.16]
- U0023_15165: biotin transporter BioY [K03523]
- U0023_02540: energy-coupling factor transporter transmembrane component T [K16785]
- U0023_15290: ABC transporter permease [K09690]
- U0023_15295: ABC transporter ATP-binding protein [K09691; EC 7.5.2.14]
- U0023_28485: ABC transporter permease [K09694]
- nodI (U0023_28480): nodulation factor ABC transporter ATP-binding protein NodI [K09695]
- U0023_20610: lipoprotein-releasing ABC transporter permease subunit [K09808]
- U0023_08305: ABC transporter permease [K09808]
- U0023_20605: ABC transporter ATP-binding protein [K09810; EC 7.6.2.-]
- U0023_08300: ABC transporter ATP-binding protein [K09810; EC 7.6.2.-]
- ccmD (U0023_07975): heme exporter protein CcmD [K02196]
- U0023_07980: heme ABC transporter permease [K02195]
- ccmB (U0023_08010): heme exporter protein CcmB [K02194]
- ccmA (U0023_08015): heme ABC exporter ATP-binding protein CcmA [K02193; EC 7.6.2.5]
- lptF (U0023_00265): LPS export ABC transporter permease LptF [K07091]
- lptG (U0023_00270): LPS export ABC transporter permease LptG [K11720]
- lptB (U0023_08630): LPS export ABC transporter ATP-binding protein [K06861; EC 7.5.2.5]
- U0023_21050: ABC transporter permease [K09811]
- ftsE (U0023_21045): cell division ATP-binding protein FtsE [K09812]
- U0023_09095: ABC transporter ATP-binding protein [K11085; EC 7.5.2.6]
- U0023_16465: ABC transporter ATP-binding protein/permease [K24821]
- U0023_17230: ABC transporter ATP-binding protein [K18893]
- U0023_20220: ATP-binding cassette domain-containing protein [K12541]
- U0023_20225: ATP-binding cassette domain-containing protein [K12541]
- U0023_05780: type I secretion system permease/ATPase [K12536]
- U0023_10560: type I secretion system permease/ATPase [K12536]
- U0023_11720: type I secretion system permease/ATPase [K12536]
- U0023_11830: type I secretion system permease/ATPase [K12536]
- U0023_16785: type I secretion system permease/ATPase [K12536]
- U0023_18385: type I secretion system permease/ATPase [K12536]
- U0023_29215: peptidase domain-containing ABC transporter [K20344]
- U0023_02870: ABC transporter ATP-binding protein/permease [K02471]
- U0023_10130: ABC transporter ATP-binding protein/permease [K02471]

Compounds on the reference map, across all species:
Orthophosphate; L-Glutamate; D-Glucose; Heme; Manganese; Glycine; Zinc cation; L-Alanine; L-Lysine; L-Aspartate; Glutathione; Sulfate; L-Arginine; L-Glutamine; L-Serine; Copper; L-Ornithine; L-Phenylalanine; Urea; Nitrite; Sucrose; sn-Glycerol 3-phosphate; D-Fructose; Oligopeptide; Dipeptide; Choline; Glycerol; Biotin; D-Ribose; L-Leucine; Putrescine; L-Histidine; myo-Inositol; N-Acetyl-D-glucosamine; L-Proline; L-Amino acid; D-Mannose; Cobalt ion; D-Xylose; L-Valine; Cellobiose; L-Threonine; Maltose; Adenosine; Lactose; Nitrate; Taurine; Riboflavin; L-Arabinose; HCO3-; Nickel; Inosine; Uridine; Spermidine; Thiosulfate; Deoxyguanosine; D-Galacturonate; Lipopolysaccharide; Thiamine; Xylitol; Guanosine; Mannitol; L-Isoleucine; 5-Aminolevulinate; Pectate; Cytidine; Carnitine; L-Cystine; Raffinose; Erythritol; Deoxyuridine; Deoxyadenosine; Betaine; D-Sorbitol; D-Methionine; Phospholipid; Deoxycytidine; Choline sulfate; Cyclomaltodextrin; alpha,alpha-Trehalose; Orthophosphoric monoester; Hydroxyproline; Inositol 1-phosphate; 4-Trimethylammoniobutanoate; 4-Amino-5-hydroxymethyl-2-methylpyrimidine; Sodium cation; Cyanate; D-Allose; Phthalate; Xylobiose; Bacitracin; Chitobiose; Nopaline; D-Rhamnose; Xanthosine; Lipoprotein; Maltotriose; Maltodextrin; Oleandomycin; Isomaltotriose; Digalacturonate; 2-Aminoethylphosphonate; Galactose oligosaccharide; Methyl beta-D-galactoside; (E)-4-(Trimethylammonio)but-2-enoate; Octopine; Ciprofloxacin; Melibiose; Deoxyinosine; Vitamin B12; Fe(III)hydroxamate; Fe(III)dicitrate; Fe-enterobactin; Molybdate; Norfloxacin; Capsular polysaccharide; Lipo-oligosaccharide; Teichoic acid; Hemine; Sparfloxacin; Moxifloxacin; Polymyxin B; Colistin sulfate; Fe2+; Fe3+; Alkanesulfonate; Coelichelin; AI-2; Mannopine; Nickel(2+); N-Formyl-4-amino-5-aminomethyl-2-methylpyrimidine; alpha-1,5-L-Arabinobiose; alpha-1,5-L-Arabinotriose; alpha-1,5-L-Arabinotetraose; Aldotetraouronic acid; Tungstate; D-Galactofuranose; S-Methyl-L-cysteine; Maltotetraose
